Organism: Halolactibacillus alkaliphilus. Proteins placed by automatic annotation (unreviewed entries).

Sub-pathway: CDP-diacylglycerol from sn-glycerol 3-phosphate
Step 3 of 3: phosphatidate cytidylyltransferase (EC 2.7.7.41). Genes: HAL01_02750 (A0A511WYT6)
  a 1,2-diacyl-sn-glycero-3-phosphate + CTP + H(+) = a CDP-1,2-diacyl-sn-glycerol + diphosphate [RHEA:16229]

Pathway: CDP-diacylglycerol biosynthesis (phospholipid metabolism) in Halolactibacillus alkaliphilus.
